One subsystem of 9685 (GEMsforTrophicLevels), a genome-scale metabolic model of Felis catus: 16 reactions and 11 genes.

1. HMR_6393
   hydroxide + monodehydroascorbate => dehydroascorbic acid + H2O  (cytosol)
   Evidence: PMID 11160563

2. HMR_6394, EC 1.8.5.-
   ascorbate + lipoic acid <=> dehydroascorbic acid + dihydrolipoate  (cytosol)
   Evidence: PMID 11160563

3. HMR_6396
   dehydroascorbic acid + H+ + NADPH => ascorbate + NADP+  (cytosol)
   Genes: ENSFCAG00000025580 or ENSFCAG00000027572 or ENSFCAG00000046772

4. HMR_8619
   ascorbate + 2 H+ + 2 O2- => dehydroascorbic acid + 2 H2O2  (cytosol)

5. HMR_8620
   dehydroascorbic acid + 2 GSH => ascorbate + GSSG  (cytosol)

6. HMR_8621
   dehydroascorbic acid + H2O => 2,3-diketo-L-gulonate  (cytosol)

7. HMR_8622
   2,3-diketo-L-gulonate + H2O => CO2 + L-lyxonate  (cytosol)

8. HMR_8623
   2,3-diketo-L-gulonate + H2O => CO2 + L-xylonate  (cytosol)

9. HMR_8624
   2,3-diketo-L-gulonate + H2O2 => 2 H+ + oxalate + threonate  (cytosol)

10. HMR_8625
   2,3-diketo-L-gulonate + H2O => H+ + L-erythrulose + oxalate  (cytosol)

11. HMR_6405, EC 3.1.1.13
   H2O + lipoyllysine <=> lipoic acid + lysine  (cytosol)
   Genes: ENSFCAG00000001948 or ENSFCAG00000024301
   Evidence: PMID 2502979

12. HMR_8345
   D-glucurono-6,3-lactone + H2O <=> glucuronate + H+  (endoplasmic reticulum)

13. HMR_8346
   H2O + L-gulono-1,4-lactone <=> H+ + L-gulonate  (endoplasmic reticulum)
   Genes: ENSFCAG00000028630

14. HMR_8348
   D-glucurono-6,3-lactone + H+ + NADPH <=> L-gulono-1,4-lactone + NADP+  (cytosol)

15. L-gulono-1,4-lactone:oxygen 2-oxidoreductase, EC 1.1.3.8
   L-gulono-1,4-lactone + O2 <=> H2O2 + L-xylo-Hexulonolactone  (cytosol)

16. HMR_8349, EC 1.2.1.3
   D-glucurono-6,3-lactone + 2 H2O + NAD+ => D-glucarate + 3 H+ + NADH  (cytosol)
   Genes: ENSFCAG00000002741 or ENSFCAG00000004312 or ENSFCAG00000022000 or ENSFCAG00000025303 or ENSFCAG00000031152

Genes: ENSFCAG00000025580, ENSFCAG00000027572, ENSFCAG00000046772, ENSFCAG00000001948, ENSFCAG00000024301, ENSFCAG00000028630, ENSFCAG00000002741, ENSFCAG00000004312, ENSFCAG00000022000, ENSFCAG00000025303, ENSFCAG00000031152

Subsystem: Ascorbate and aldarate metabolism